# LOC_Os03g64260 targets (part 2 of 10)

Organism: Oryza sativa Japonica Group
Source: PlantRegMap

Genes with the motif in their promoter, continued:
LOC_Os08g44420, LOC_Os02g39220, LOC_Os02g45880, LOC_Os06g08520, LOC_Os02g09100, LOC_Os08g03030, LOC_Os10g11730, LOC_Os07g25580, LOC_Os08g15790, LOC_Os12g03580, LOC_Os12g04380, LOC_Os01g73710, LOC_Os02g43060, LOC_Os05g09160, LOC_Os12g07590, LOC_Os08g12910, LOC_Os06g15995, LOC_Os11g13800, LOC_Os04g27630, LOC_Os08g09650, LOC_Os08g38360, LOC_Os09g38060, LOC_Os04g54190, LOC_Os07g23680, LOC_Os12g29230,
LOC_Os11g02650, LOC_Os02g05790, LOC_Os01g60690, LOC_Os12g08360, LOC_Os01g20890, LOC_Os08g19880, LOC_Os02g12100, LOC_Os09g01670, LOC_Os05g35440, LOC_Os08g24550, LOC_Os07g43950, LOC_Os11g32820, LOC_Os10g33500, LOC_Os03g18360, LOC_Os02g45580, LOC_Os07g10910, LOC_Os03g08820, LOC_Os12g39080, LOC_Os03g58740, LOC_Os01g21290, LOC_Os03g52980, LOC_Os12g35710, LOC_Os07g09610, LOC_Os11g36460, LOC_Os01g62120,
LOC_Os05g35630, LOC_Os04g06870, LOC_Os12g07190, LOC_Os04g16580, LOC_Os03g59710, LOC_Os02g19430, LOC_Os04g47640, LOC_Os05g17390, LOC_Os03g42860, LOC_Os12g10850, LOC_Os03g57870, LOC_Os02g27880, LOC_Os03g50820, LOC_Os11g10330, LOC_Os01g56969, LOC_Os03g18670, LOC_Os07g01600, LOC_Os06g23030, LOC_Os03g29740, LOC_Os10g31864, LOC_Os11g34440, LOC_Os06g46120, LOC_Os11g01210, LOC_Os10g28640, LOC_Os05g34640,
LOC_Os01g67540, LOC_Os08g11170, LOC_Os10g22930, LOC_Os02g06240, LOC_Os01g43860, LOC_Os11g11050, LOC_Os01g70320, LOC_Os10g30580, LOC_Os07g10180, LOC_Os12g03190, LOC_Os02g36560, LOC_Os04g50660, LOC_Os12g11990, LOC_Os01g54000, LOC_Os03g12815, LOC_Os04g43350, LOC_Os02g44570, LOC_Os05g07620, LOC_Os09g10610, LOC_Os10g34790, LOC_Os01g43390, LOC_Os07g08890, LOC_Os01g49780, LOC_Os03g19375, LOC_Os04g21660,
LOC_Os12g39460, LOC_Os05g33660, LOC_Os02g01332, LOC_Os08g10150, LOC_Os04g30960, LOC_Os03g48560, LOC_Os07g45510, LOC_Os02g47590, LOC_Os05g26870, LOC_Os01g19210, LOC_Os07g12640, LOC_Os02g08520, LOC_Os02g36300, LOC_Os01g29409, LOC_Os10g12160, LOC_Os03g07800, LOC_Os08g24160, LOC_Os07g49460, LOC_Os07g41564, LOC_Os06g09110, LOC_Os04g48690, LOC_Os09g36950, LOC_Os03g62860, LOC_Os11g12680, LOC_Os01g73850,
LOC_Os01g44100, LOC_Os12g10184, LOC_Os01g37610, LOC_Os06g49140, LOC_Os04g41050, LOC_Os04g13610, LOC_Os10g39110, LOC_Os07g42310, LOC_Os08g15070, LOC_Os09g11540, LOC_Os07g40930, LOC_Os01g15510, LOC_Os04g21990, LOC_Os08g39230, LOC_Os01g01369, LOC_Os01g18010, LOC_Os08g26960, LOC_Os03g43910, LOC_Os11g36200, LOC_Os05g18350, LOC_Os11g15250, LOC_Os08g28810, LOC_Os05g49164, LOC_Os01g40094, LOC_Os06g40220,
LOC_Os05g30440, LOC_Os12g30780, LOC_Os07g07240, LOC_Os02g16560, LOC_Os09g37920, LOC_Os10g39880, LOC_Os07g06750, LOC_Os10g33530, LOC_Os08g03520, LOC_Os03g51250, LOC_Os08g41250, LOC_Os06g12070, LOC_Os12g42620, LOC_Os07g09840, LOC_Os07g45100, LOC_Os12g43590, LOC_Os01g49010, LOC_Os12g32260, LOC_Os04g21470, LOC_Os09g17049, LOC_Os08g19810, LOC_Os03g48920, LOC_Os12g05510, LOC_Os10g41050, LOC_Os03g24310,
LOC_Os03g12280, LOC_Os04g44770, LOC_Os06g30420, LOC_Os06g20030, LOC_Os10g03270, LOC_Os01g03380, LOC_Os02g06130, LOC_Os09g29910, LOC_Os05g42370, LOC_Os05g36060, LOC_Os03g48060, LOC_Os08g06810, LOC_Os02g09520, LOC_Os05g08410, LOC_Os02g50380, LOC_Os12g13980, LOC_Os09g23690, LOC_Os11g07420, LOC_Os02g58800, LOC_Os02g11010, LOC_Os03g30440, LOC_Os12g24020, LOC_Os06g15480, LOC_Os07g05690, LOC_Os04g06860,
LOC_Os12g33010, LOC_Os04g24530, LOC_Os07g46230, LOC_Os06g26270, LOC_Os11g14240, LOC_Os06g40230, LOC_Os09g28270, LOC_Os10g20200, LOC_Os06g07270, LOC_Os04g36880, LOC_Os06g22120, LOC_Os05g05300, LOC_Os08g11270, LOC_Os03g11600, LOC_Os09g36830, LOC_Os03g26760, LOC_Os08g41840, LOC_Os04g56810, LOC_Os06g02110, LOC_Os12g18130, LOC_Os06g04440, LOC_Os07g35490, LOC_Os07g35300, LOC_Os05g46290, LOC_Os03g47870,
LOC_Os03g45440, LOC_Os07g42540, LOC_Os03g46650, LOC_Os05g20910, LOC_Os05g46110, LOC_Os07g44740, LOC_Os06g47040, LOC_Os01g22150, LOC_Os03g27630, LOC_Os03g38660, LOC_Os06g10410, LOC_Os08g05480, LOC_Os07g35710, LOC_Os06g48760, LOC_Os02g14620, LOC_Os04g38380, LOC_Os01g52780, LOC_Os05g47720, LOC_Os12g07740, LOC_Os12g16040, LOC_Os03g19480, LOC_Os09g07520, LOC_Os11g26850, LOC_Os06g15210, LOC_Os07g38690,
LOC_Os08g28200, LOC_Os02g52860, LOC_Os02g30630, LOC_Os08g19930, LOC_Os04g43960, LOC_Os03g08114, LOC_Os05g33590, LOC_Os02g56320, LOC_Os09g38370, LOC_Os03g60400, LOC_Os08g01280, LOC_Os11g30770, LOC_Os03g21710, LOC_Os09g03460, LOC_Os10g37960, LOC_Os10g15120, LOC_Os06g45560, LOC_Os02g05090, LOC_Os07g04490, LOC_Os03g13060, LOC_Os12g12990, LOC_Os02g48220, LOC_Os09g15870, LOC_Os01g51190, LOC_Os10g34590,
LOC_Os04g56960, LOC_Os12g05580, LOC_Os01g72920, LOC_Os04g52740, LOC_Os03g64160, LOC_Os05g39120, LOC_Os02g56014, LOC_Os02g09290, LOC_Os03g45860, LOC_Os03g57080, LOC_Os04g53214, LOC_Os03g35340, LOC_Os10g17470, LOC_Os06g11640, LOC_Os06g08200, LOC_Os05g06630, LOC_Os09g01900, LOC_Os10g40220, LOC_Os09g29990, LOC_Os07g02130, LOC_Os01g70920, LOC_Os06g03630, LOC_Os05g29829, LOC_Os05g08030, LOC_Os11g47830,
LOC_Os07g46760, LOC_Os12g25860, LOC_Os09g03250, LOC_Os07g49200, LOC_Os11g11310, LOC_Os04g35310, LOC_Os02g03760, LOC_Os02g35890, LOC_Os11g15320, LOC_Os08g04700, LOC_Os12g21930, LOC_Os03g03890, LOC_Os03g53350, LOC_Os01g23970, ChrSy.fgenesh.gene.80, LOC_Os05g16140, LOC_Os08g25140, LOC_Os03g17850, LOC_Os12g36800, LOC_Os11g05570, LOC_Os07g28530, LOC_Os01g16540, LOC_Os09g34010, LOC_Os09g21050, LOC_Os07g37570,
LOC_Os04g28100, LOC_Os03g13500, LOC_Os08g05720, LOC_Os01g11880, LOC_Os01g35270, LOC_Os03g22730, LOC_Os01g07080, LOC_Os10g39510, LOC_Os04g55130, LOC_Os12g12750, LOC_Os07g49090, LOC_Os02g19440, LOC_Os07g47280, LOC_Os06g51400, LOC_Os06g13190, LOC_Os08g34750, LOC_Os03g21800, LOC_Os03g59990, LOC_Os05g14030, LOC_Os12g09330, LOC_Os10g27180, LOC_Os08g35830, LOC_Os11g29670, LOC_Os05g05230, LOC_Os02g07310,
LOC_Os07g40530, LOC_Os08g31769, LOC_Os11g18280, LOC_Os03g60260, LOC_Os04g46620, LOC_Os01g68230, LOC_Os04g08070, LOC_Os06g36250, LOC_Os07g02470, LOC_Os07g27610, LOC_Os11g10960, LOC_Os06g43080, LOC_Os12g03650, LOC_Os04g25990, LOC_Os09g36640, LOC_Os04g10690, LOC_Os04g21460, LOC_Os01g37220, LOC_Os03g45000, LOC_Os05g19390, LOC_Os03g34230, LOC_Os01g38090, LOC_Os08g34130, LOC_Os02g27610, LOC_Os01g17160,
LOC_Os05g39374, LOC_Os12g26350, LOC_Os04g13130, LOC_Os08g32350, LOC_Os02g39730, LOC_Os03g47820, LOC_Os02g40514, LOC_Os08g16150, LOC_Os06g14630, LOC_Os06g38140, LOC_Os02g13630, LOC_Os12g05760, LOC_Os07g45210, LOC_Os04g36730, LOC_Os09g20470, LOC_Os10g17710, LOC_Os06g24704, LOC_Os06g45880, LOC_Os08g06840, LOC_Os09g21270, LOC_Os04g59300, LOC_Os12g37620, LOC_Os09g29080, LOC_Os09g16990, LOC_Os05g50530,
LOC_Os10g37520, LOC_Os12g06300, LOC_Os12g01910, LOC_Os07g45310, LOC_Os03g47620, LOC_Os06g33060, LOC_Os09g36120, LOC_Os02g52380, LOC_Os02g20830, LOC_Os12g35230, LOC_Os06g31470, LOC_Os12g33160, LOC_Os03g59330, LOC_Os04g08160, LOC_Os04g28640, LOC_Os08g25280, LOC_Os06g23504, LOC_Os11g07590, LOC_Os10g03280, LOC_Os11g09630, LOC_Os06g12120, LOC_Os12g11090, LOC_Os07g17490, LOC_Os02g34680, LOC_Os09g16150,
LOC_Os07g33630, LOC_Os03g58350, LOC_Os05g25100, LOC_Os01g41040, LOC_Os12g08740, LOC_Os04g08600, LOC_Os08g32290, LOC_Os01g74500, LOC_Os03g06870, LOC_Os06g43870, LOC_Os05g38790, LOC_Os10g22580, LOC_Os03g31010, LOC_Os10g40070, LOC_Os03g55300, LOC_Os12g14000, LOC_Os01g41290, LOC_Os08g23600, LOC_Os12g35550, LOC_Os02g14150, LOC_Os06g14406, LOC_Os10g42404, LOC_Os05g47470, LOC_Os07g01920, LOC_Os04g27080,
LOC_Os04g59560, LOC_Os02g47980, LOC_Os07g32850, LOC_Os04g13930, LOC_Os12g38520, LOC_Os04g47550, LOC_Os03g60540, LOC_Os02g03294, LOC_Os06g40720, LOC_Os03g42990, LOC_Os07g03499, LOC_Os03g31544, LOC_Os07g08180, LOC_Os09g21689, LOC_Os07g39830, LOC_Os03g02300, LOC_Os01g67350, LOC_Os06g45020, LOC_Os01g13550, LOC_Os01g13270, LOC_Os05g12440, LOC_Os04g45940, LOC_Os10g38040, LOC_Os03g62760, LOC_Os09g19900,
LOC_Os04g34640, LOC_Os05g32090, LOC_Os08g37904, LOC_Os10g36310, LOC_Os01g42810, LOC_Os05g25490, LOC_Os06g45640, LOC_Os10g26010, LOC_Os01g14890, LOC_Os10g22960, LOC_Os08g16700, LOC_Os05g51110, LOC_Os12g43830, LOC_Os01g44250, LOC_Os07g38090, LOC_Os01g33450, LOC_Os04g03480, LOC_Os08g16670, LOC_Os02g27450, LOC_Os05g30190, LOC_Os10g16810, LOC_Os07g30380, LOC_Os02g35240, LOC_Os07g08050, LOC_Os08g05610,
LOC_Os05g48300, LOC_Os03g20350, LOC_Os11g01700, LOC_Os11g29190, LOC_Os02g05680, LOC_Os10g19850, LOC_Os04g05630, LOC_Os04g40460, LOC_Os10g19200, LOC_Os06g30760, LOC_Os03g33819, LOC_Os09g21720, LOC_Os08g40140, LOC_Os12g08050, LOC_Os07g31599, LOC_Os11g34810, LOC_Os02g49110, LOC_Os03g63690, LOC_Os04g21430, LOC_Os08g35870, LOC_Os04g35270, LOC_Os06g51160, LOC_Os12g31340, LOC_Os11g12190, LOC_Os09g27390,
LOC_Os11g06690, LOC_Os11g24090, LOC_Os07g22534, LOC_Os02g05420, LOC_Os08g10130, LOC_Os06g09380, LOC_Os03g32526, LOC_Os09g01680, LOC_Os10g01820, LOC_Os12g23300, LOC_Os11g37560, LOC_Os01g23010, LOC_Os02g45410, LOC_Os10g23230, LOC_Os05g48750, LOC_Os11g26100, LOC_Os01g27910, LOC_Os08g27710, LOC_Os04g43880, LOC_Os02g36780, LOC_Os12g06650, LOC_Os05g19010, LOC_Os02g18612, LOC_Os08g07140, LOC_Os05g40720,
LOC_Os07g31870, LOC_Os07g22830, LOC_Os11g05980, LOC_Os04g05460, LOC_Os03g24200, LOC_Os07g25620, LOC_Os08g01630, LOC_Os06g08820, LOC_Os07g44800, LOC_Os10g38950, LOC_Os03g52380, LOC_Os03g15560, LOC_Os06g10300, LOC_Os03g27200, LOC_Os04g58790, LOC_Os05g27920, LOC_Os03g45330, LOC_Os10g35950, LOC_Os10g37430, LOC_Os10g12804, LOC_Os06g07978, LOC_Os04g58830, LOC_Os07g30494, LOC_Os05g25680, LOC_Os07g36920,
LOC_Os09g27734, LOC_Os04g31720, LOC_Os08g19340, LOC_Os03g46780, LOC_Os08g34990, LOC_Os04g06670, LOC_Os02g11070, LOC_Os07g31720, LOC_Os01g52864, LOC_Os12g34500, LOC_Os11g45120, LOC_Os08g11050, LOC_Os01g57510, LOC_Os02g02030, LOC_Os05g48410, LOC_Os09g32650, LOC_Os01g12230, LOC_Os05g41670, LOC_Os07g02460, LOC_Os01g16714, LOC_Os08g23820, LOC_Os05g31700, LOC_Os02g12690, LOC_Os05g30220, LOC_Os01g18440,
LOC_Os03g21490, LOC_Os01g41400, LOC_Os11g08680, LOC_Os05g03500, LOC_Os03g22700, LOC_Os08g30240, LOC_Os02g21630, LOC_Os10g35760, LOC_Os01g58780, LOC_Os09g36930, LOC_Os11g05562, LOC_Os10g08950, LOC_Os02g44200, LOC_Os04g53130, LOC_Os08g42020, LOC_Os06g51300, LOC_Os11g33220, LOC_Os09g26350, LOC_Os04g27010, LOC_Os06g13810, LOC_Os01g28930, LOC_Os04g32300, LOC_Os01g22740, LOC_Os03g44310, LOC_Os01g33784,
LOC_Os04g07330, LOC_Os12g16430, LOC_Os03g06950, LOC_Os06g24630, LOC_Os06g07896, LOC_Os06g08070, LOC_Os04g36770, LOC_Os02g39530, LOC_Os03g28920, LOC_Os02g49360, LOC_Os09g04508, LOC_Os10g30130, LOC_Os02g45460, LOC_Os11g07310, LOC_Os06g07130, LOC_Os11g39420, LOC_Os03g51840, LOC_Os10g01006, LOC_Os06g31340, LOC_Os05g29940, LOC_Os11g41840, LOC_Os03g32630, LOC_Os07g13700, LOC_Os01g56810, LOC_Os05g12360,
LOC_Os09g11180, LOC_Os09g38834, LOC_Os07g30620, LOC_Os04g25790, LOC_Os08g03120, LOC_Os01g45659, LOC_Os04g08180, LOC_Os11g13840, LOC_Os11g24800, LOC_Os11g01520, LOC_Os01g52430, LOC_Os06g30894, LOC_Os06g29700, LOC_Os03g17860, LOC_Os12g08680, LOC_Os03g06900, LOC_Os02g57854, LOC_Os03g48150, LOC_Os04g12570, LOC_Os04g14820, LOC_Os01g19840, LOC_Os01g15780, LOC_Os09g38239, LOC_Os05g24210, LOC_Os06g38840,
LOC_Os10g25210, LOC_Os12g25210, LOC_Os09g22490, LOC_Os05g13870, LOC_Os02g11700, LOC_Os02g06060, LOC_Os12g36980, LOC_Os02g31090, LOC_Os06g06260, LOC_Os12g12080, LOC_Os10g34290, LOC_Os07g29810, LOC_Os05g41250, LOC_Os03g38980, LOC_Os08g17560, LOC_Os12g42540, LOC_Os12g05230, LOC_Os06g38980, LOC_Os08g27410, LOC_Os12g08150, LOC_Os04g51030, LOC_Os09g25910, LOC_Os07g37560, LOC_Os12g15820, LOC_Os11g24600,
LOC_Os12g03760, LOC_Os10g06030, LOC_Os02g21990, LOC_Os07g08520, LOC_Os12g21850, LOC_Os06g09800, LOC_Os06g32110, LOC_Os04g34760, LOC_Os03g22440, LOC_Os06g12490, LOC_Os10g25200, LOC_Os12g12950, LOC_Os03g22740, LOC_Os04g49880, LOC_Os11g01420, LOC_Os07g37220, LOC_Os04g27820, LOC_Os04g57804, LOC_Os03g20580, LOC_Os01g42510, LOC_Os06g28740, LOC_Os11g40560, LOC_Os11g26330, LOC_Os10g05530, LOC_Os06g05750,
LOC_Os10g23310, LOC_Os01g36860, LOC_Os05g22770, LOC_Os03g29960, LOC_Os11g07350, LOC_Os06g30860, LOC_Os11g07340, LOC_Os01g40840, LOC_Os10g39489, LOC_Os06g12150, LOC_Os07g40090, LOC_Os04g40250, LOC_Os01g06440, LOC_Os04g09790, LOC_Os01g61220, LOC_Os12g13140, LOC_Os05g49950, LOC_Os04g11440, LOC_Os09g31462, LOC_Os07g42160, LOC_Os05g42980, LOC_Os02g50080, LOC_Os07g25420, LOC_Os05g46140, LOC_Os06g08320,
LOC_Os03g39407, LOC_Os04g31330, LOC_Os09g27200, LOC_Os02g08380, LOC_Os06g21480, LOC_Os05g11240, LOC_Os03g61950, LOC_Os12g19304, LOC_Os03g08850, LOC_Os02g17460, LOC_Os03g13640, LOC_Os02g40140, LOC_Os10g27150, LOC_Os11g19850, LOC_Os06g23770, LOC_Os09g28850, LOC_Os03g19620, LOC_Os01g10490, LOC_Os08g27940, LOC_Os02g08340, LOC_Os01g28150, LOC_Os04g23210, LOC_Os03g17470, LOC_Os08g10400, LOC_Os11g37300,
LOC_Os01g33490, LOC_Os12g24480, LOC_Os11g11270, LOC_Os11g01670, LOC_Os01g73760, LOC_Os07g12750, LOC_Os01g03970, LOC_Os10g36580, LOC_Os06g20840, LOC_Os02g46839, LOC_Os11g08240, LOC_Os09g06760, LOC_Os02g05800, LOC_Os04g32510, LOC_Os01g61020, LOC_Os11g36580, LOC_Os10g24030, ChrSy.fgenesh.gene.66, LOC_Os10g32190, LOC_Os05g02540, LOC_Os08g14970, LOC_Os01g74180, LOC_Os02g36430, LOC_Os08g09910, LOC_Os06g13420,
LOC_Os04g57370, LOC_Os09g25240, LOC_Os05g44110, LOC_Os03g12320, LOC_Os10g40450, LOC_Os07g44640, LOC_Os11g39240, LOC_Os09g27740, LOC_Os07g23494, LOC_Os05g35800, LOC_Os04g35480, LOC_Os05g37090, LOC_Os04g34670, LOC_Os03g53000, LOC_Os07g03418, LOC_Os12g13030, LOC_Os10g26850, LOC_Os03g48890, LOC_Os02g55530, LOC_Os02g36264, LOC_Os07g27470, LOC_Os04g58600, LOC_Os08g19490, LOC_Os06g19854, LOC_Os07g31430,
LOC_Os10g02780, LOC_Os12g33070, LOC_Os12g25190, LOC_Os12g05320, LOC_Os06g45510, LOC_Os10g16530, LOC_Os03g53845, LOC_Os04g38500, LOC_Os05g48430, LOC_Os04g30810, LOC_Os07g05180, LOC_Os02g54500, LOC_Os09g04360, LOC_Os01g60450, LOC_Os08g07090, LOC_Os06g42390, LOC_Os05g50930, LOC_Os08g08400, LOC_Os09g26650, LOC_Os07g16660, LOC_Os04g26140, LOC_Os08g27950, LOC_Os06g15390, LOC_Os03g33570, LOC_Os02g50300,
LOC_Os05g39400, LOC_Os09g30210, LOC_Os05g18740, LOC_Os07g37790, LOC_Os07g07440, LOC_Os09g24660, LOC_Os08g02570, LOC_Os04g47780, LOC_Os02g55689, LOC_Os02g39650, LOC_Os02g25600, LOC_Os08g37310, LOC_Os04g34340, LOC_Os09g18580, LOC_Os12g42060, LOC_Os02g12820, LOC_Os04g17064, LOC_Os06g03720, LOC_Os09g24940, LOC_Os12g07140, LOC_Os01g59610, LOC_Os12g20050, LOC_Os06g34540, LOC_Os05g32290, LOC_Os02g08190,
LOC_Os01g06400, LOC_Os07g03250, LOC_Os07g38860, LOC_Os01g09500, LOC_Os03g62420, LOC_Os09g25480, LOC_Os06g45330, LOC_Os04g02650, LOC_Os10g18800, LOC_Os08g36810, LOC_Os02g50372, LOC_Os12g11160, LOC_Os10g30680, LOC_Os06g15380, LOC_Os07g07400, LOC_Os09g37930, LOC_Os04g59460, LOC_Os07g36830, LOC_Os03g07370, LOC_Os12g32950, LOC_Os01g54784, LOC_Os02g41590, LOC_Os06g44540, LOC_Os02g57990, LOC_Os10g25260,
LOC_Os02g41550, LOC_Os08g04530, LOC_Os09g08060, LOC_Os02g20160, LOC_Os05g07210, LOC_Os04g24180, LOC_Os02g48950, LOC_Os08g04690, LOC_Os04g53994, LOC_Os07g03980, LOC_Os04g23250, LOC_Os12g28840, LOC_Os06g05140, LOC_Os12g16524, LOC_Os01g47630, LOC_Os12g34380, LOC_Os07g45800, LOC_Os07g09120, LOC_Os10g21500, LOC_Os04g43590, LOC_Os08g32990, LOC_Os09g24210, LOC_Os07g28590, LOC_Os07g12300, LOC_Os01g64530,
LOC_Os02g28280, LOC_Os06g51410, LOC_Os04g48970, LOC_Os07g29740, LOC_Os04g51130, LOC_Os01g05010, LOC_Os08g40080, LOC_Os03g30290, LOC_Os06g19870, LOC_Os05g17650, LOC_Os11g19810, LOC_Os02g24490, LOC_Os06g05250, LOC_Os03g60750, LOC_Os04g40490, LOC_Os01g17279, LOC_Os11g48100, LOC_Os05g49810, LOC_Os07g40230, LOC_Os05g45920, LOC_Os11g04295, LOC_Os05g03339, LOC_Os06g06610, LOC_Os09g20800, LOC_Os10g25950,
LOC_Os03g27310, LOC_Os08g37260, LOC_Os01g69200, LOC_Os01g43020, LOC_Os02g10750, LOC_Os03g58020, LOC_Os10g07460, LOC_Os02g12170, LOC_Os06g07570, LOC_Os07g42450, LOC_Os06g12940, LOC_Os07g49070, LOC_Os01g20910, LOC_Os06g49520, LOC_Os09g38830, LOC_Os12g19130, LOC_Os07g27700, LOC_Os02g09320, LOC_Os08g26680, LOC_Os12g03094, LOC_Os12g09610, LOC_Os02g46420, LOC_Os03g37490, LOC_Os08g39440, LOC_Os05g18280,
LOC_Os05g11000, LOC_Os08g36570, LOC_Os03g62400, LOC_Os06g39530, LOC_Os09g23440, LOC_Os03g35420, LOC_Os03g53780, LOC_Os07g05240, LOC_Os01g13670, RPL7A-1, LOC_Os01g12690, LOC_Os10g22330, LOC_Os12g13120, LOC_Os11g04650, LOC_Os07g07500, LOC_Os04g08300, LOC_Os04g38540, LOC_Os11g12800, LOC_Os11g07300, LOC_Os03g42440, LOC_Os03g02390, LOC_Os05g05580, LOC_Os04g22820, LOC_Os02g34170, LOC_Os10g36090,
LOC_Os04g44140, LOC_Os02g06850, LOC_Os12g04270, LOC_Os05g03030, LOC_Os09g31450, LOC_Os06g40040, LOC_Os04g39060, LOC_Os12g01030, LOC_Os11g04340, LOC_Os04g13460, LOC_Os12g31690, LOC_Os02g16709, LOC_Os08g04830, LOC_Os08g01650, LOC_Os04g37690, LOC_Os11g47494, LOC_Os07g41390, LOC_Os01g50960, LOC_Os05g44780, LOC_Os03g49730, LOC_Os03g18060, LOC_Os09g19830, LOC_Os06g06670, LOC_Os07g02490, LOC_Os01g42220,
LOC_Os03g17450, LOC_Os08g27150, LOC_Os12g42870, LOC_Os05g38300, LOC_Os07g42324, LOC_Os09g20520, LOC_Os06g31880, LOC_Os12g01574, LOC_Os04g02160, LOC_Os01g06630, LOC_Os03g01610, LOC_Os03g29750, LOC_Os07g08340, LOC_Os10g21720, LOC_Os08g18030, LOC_Os08g19850, LOC_Os09g27410, LOC_Os08g44450, LOC_Os01g46680, LOC_Os03g30430, LOC_Os05g05180, LOC_Os02g45990, LOC_Os01g67450, LOC_Os01g45410, LOC_Os08g04010,
LOC_Os07g46470, LOC_Os02g55410, LOC_Os11g07550, LOC_Os03g20190, LOC_Os07g31410, LOC_Os01g24260, LOC_Os07g45860, LOC_Os02g30570, LOC_Os11g04690, LOC_Os08g32600, LOC_Os04g38330, LOC_Os07g41380, LOC_Os02g27290, LOC_Os11g06970, LOC_Os11g18610, LOC_Os01g53500, LOC_Os12g17550, LOC_Os03g56480, LOC_Os09g30180, LOC_Os01g40240, LOC_Os07g47640, LOC_Os06g03590, LOC_Os05g46930, LOC_Os05g51920, LOC_Os01g22370,
LOC_Os02g57924, LOC_Os03g10710, LOC_Os02g09780, LOC_Os06g05650, LOC_Os05g16130, LOC_Os01g09212, LOC_Os06g40240, LOC_Os12g14070, LOC_Os12g25350, LOC_Os12g11710, LOC_Os11g09510, LOC_Os10g42320, LOC_Os02g16400, LOC_Os01g34670, LOC_Os02g50630, LOC_Os08g31390, LOC_Os10g39310, LOC_Os07g41420, LOC_Os05g27640, LOC_Os09g03050, LOC_Os04g32260, LOC_Os11g14060, LOC_Os11g41875, LOC_Os02g57540, LOC_Os03g11030,
LOC_Os02g50370, LOC_Os10g42090, LOC_Os04g02330, LOC_Os09g12050, LOC_Os06g30390, LOC_Os11g26280, LOC_Os01g48540, LOC_Os10g09290, LOC_Os11g03890, LOC_Os05g14150, LOC_Os03g04960, LOC_Os10g34540, LOC_Os10g12090, LOC_Os12g26050, LOC_Os08g04120, LOC_Os08g41920, LOC_Os10g33200, LOC_Os08g31970, LOC_Os01g38000, LOC_Os01g59730, LOC_Os12g10640, LOC_Os04g58530, LOC_Os12g41380, LOC_Os10g37620, LOC_Os05g14310,
LOC_Os07g37490, LOC_Os04g41330, LOC_Os03g14860, LOC_Os08g02680, LOC_Os06g43210, LOC_Os06g38150, LOC_Os12g26540, LOC_Os10g13610, LOC_Os04g13160, LOC_Os04g37660, LOC_Os01g73230, LOC_Os03g61690, LOC_Os06g42430, LOC_Os08g13000, LOC_Os01g14660, LOC_Os05g33880, LOC_Os01g59060, LOC_Os01g69870, LOC_Os09g14190, LOC_Os07g34090, LOC_Os03g36910, LOC_Os04g57480, LOC_Os08g37630, LOC_Os01g12464, LOC_Os09g12620,
LOC_Os12g30000, LOC_Os04g49020, LOC_Os04g33280, LOC_Os07g30280, LOC_Os03g39850, LOC_Os01g01900, LOC_Os04g53930, LOC_Os06g30790, LOC_Os03g61600, LOC_Os09g36500, LOC_Os07g01020, LOC_Os05g15240, LOC_Os03g23030, LOC_Os08g15960, LOC_Os02g32570, LOC_Os01g62040, LOC_Os05g22980, LOC_Os11g26240, LOC_Os04g21230, LOC_Os01g47890, LOC_Os10g32150, LOC_Os03g55810, LOC_Os04g42490, LOC_Os12g36950, LOC_Os12g31480,
LOC_Os05g11230, LOC_Os06g49710, LOC_Os03g08690, LOC_Os10g06310, LOC_Os09g33882, LOC_Os10g35580, LOC_Os12g19170, LOC_Os05g28720, LOC_Os12g40440, LOC_Os01g16900, LOC_Os05g49990, LOC_Os08g04770, LOC_Os05g08120, LOC_Os12g35470, LOC_Os07g23944, LOC_Os01g42890, LOC_Os05g34660, LOC_Os05g45540, LOC_Os05g25250, LOC_Os04g58130, LOC_Os09g07440, LOC_Os04g51630, LOC_Os04g47590, LOC_Os01g70540, LOC_Os04g25100,
LOC_Os04g15600, LOC_Os10g37220, LOC_Os04g39360, LOC_Os05g15620, LOC_Os03g25640, LOC_Os08g29690, LOC_Os04g54630, LOC_Os02g08110, LOC_Os10g33874, LOC_Os05g12481, LOC_Os09g34910, LOC_Os11g34010, LOC_Os05g05800, LOC_Os01g54640, LOC_Os05g15400, LOC_Os03g07870, LOC_Os10g23280, LOC_Os07g46410, LOC_Os05g08530, LOC_Os11g01390, LOC_Os08g37420, LOC_Os08g12840, LOC_Os12g17610, LOC_Os02g07400, LOC_Os01g71090,
LOC_Os01g47670, LOC_Os03g57290, LOC_Os07g12320, LOC_Os07g44990, LOC_Os11g34710, LOC_Os05g16400, LOC_Os07g19470, LOC_Os09g13420, LOC_Os09g20940, LOC_Os07g22310, LOC_Os05g16860, LOC_Os03g50364, LOC_Os10g01910, LOC_Os06g04470, LOC_Os09g32800, LOC_Os06g02010, LOC_Os04g30780, LOC_Os07g05440, LOC_Os08g13730, LOC_Os01g35110, LOC_Os01g41260, LOC_Os04g21740, LOC_Os05g02630, LOC_Os05g41910, LOC_Os05g43050,
LOC_Os12g31320, LOC_Os04g28850, LOC_Os05g14730, LOC_Os07g48880, LOC_Os06g10690, LOC_Os11g43220, LOC_Os05g44792, LOC_Os09g32240, LOC_Os09g23650, LOC_Os08g02600, LOC_Os11g02680, LOC_Os08g27759, LOC_Os04g52725, LOC_Os07g12650, LOC_Os06g08250, LOC_Os05g07940, LOC_Os02g42530, LOC_Os09g01730, LOC_Os07g04390, LOC_Os07g11280, LOC_Os08g31700, LOC_Os01g41410, LOC_Os08g39000, LOC_Os05g11220, LOC_Os10g35210,
LOC_Os06g04830, LOC_Os06g49090, LOC_Os12g40830, LOC_Os12g33415, LOC_Os01g03860, LOC_Os03g58140, LOC_Os10g36610, LOC_Os11g46880, LOC_Os06g46730, LOC_Os12g41370, LOC_Os02g47040, LOC_Os03g48050, LOC_Os06g40790, LOC_Os12g42920, LOC_Os03g52400, LOC_Os12g22790, LOC_Os03g28175, LOC_Os03g59930, LOC_Os03g15120, LOC_Os09g19210, LOC_Os08g03150, LOC_Os05g15260, LOC_Os05g13640, LOC_Os01g32170, LOC_Os02g06700,
LOC_Os04g41150, LOC_Os05g35580, LOC_Os12g39840, LOC_Os07g12520, LOC_Os11g40620, LOC_Os07g41120, LOC_Os06g04540, LOC_Os05g35560, LOC_Os12g38670, LOC_Os01g37970, LOC_Os11g29140, LOC_Os10g36390, LOC_Os11g26660, LOC_Os12g32120, LOC_Os04g13350, LOC_Os11g24870, LOC_Os10g05200, LOC_Os08g11390, LOC_Os06g34730, LOC_Os12g04090, LOC_Os11g03080, LOC_Os02g30540, LOC_Os06g02600, LOC_Os06g34080, LOC_Os01g47910,
LOC_Os03g07290, LOC_Os05g42360, LOC_Os02g46760, LOC_Os08g29669, LOC_Os10g13870, LOC_Os02g17650, LOC_Os11g08590, LOC_Os07g11790, LOC_Os04g26520, LOC_Os01g38180, LOC_Os07g49260, LOC_Os01g69904, LOC_Os01g56420, LOC_Os11g06330, LOC_Os02g53260, LOC_Os12g37790, LOC_Os09g17780, LOC_Os04g55840, LOC_Os04g53330, LOC_Os01g70330, LOC_Os02g48560, LOC_Os01g17050, LOC_Os04g11590, LOC_Os10g29750, LOC_Os06g06420,
LOC_Os12g41480, LOC_Os08g04780, LOC_Os06g26290, LOC_Os01g72850, LOC_Os07g07690, LOC_Os02g07040, LOC_Os09g21910, LOC_Os09g21360, LOC_Os03g30870, LOC_Os02g27190, LOC_Os03g56600, LOC_Os02g40730, LOC_Os04g39220, LOC_Os06g29270, LOC_Os05g13360, LOC_Os08g30690, LOC_Os10g32570, LOC_Os08g45140, LOC_Os02g42100, LOC_Os01g58230, LOC_Os10g31030, LOC_Os03g49690, LOC_Os01g45020, LOC_Os03g21530, LOC_Os12g08720,
LOC_Os08g01510, LOC_Os12g07990, LOC_Os05g41440, LOC_Os01g48640, LOC_Os09g36982, LOC_Os04g52340, LOC_Os04g05030, LOC_Os01g01250, LOC_Os02g40860, LOC_Os10g22362, LOC_Os10g30200, LOC_Os12g30430, LOC_Os06g12220, LOC_Os02g29500, LOC_Os05g30140, LOC_Os05g01680, LOC_Os06g11120, LOC_Os04g52440, LOC_Os04g42960, LOC_Os01g10000, LOC_Os03g44300, LOC_Os05g12140, LOC_Os02g51580, LOC_Os11g11750, LOC_Os05g31840,
LOC_Os06g38470, LOC_Os01g11190, LOC_Os01g64300, LOC_Os01g62770, LOC_Os02g13340, LOC_Os06g45070, LOC_Os11g14810, LOC_Os10g28760, LOC_Os01g54370, LOC_Os04g27960, LOC_Os07g12110, LOC_Os02g43380, LOC_Os06g08510, LOC_Os08g41350, LOC_Os05g30900, LOC_Os03g64140, LOC_Os02g19450, LOC_Os01g05550, LOC_Os07g13540, LOC_Os12g32820, LOC_Os04g50990, LOC_Os11g05350, LOC_Os02g35060, LOC_Os09g14550, LOC_Os10g32990,
LOC_Os01g39136, LOC_Os09g21030, LOC_Os05g28510, LOC_Os03g19660, LOC_Os03g10550, LOC_Os11g03720, LOC_Os03g50260, LOC_Os05g41980, LOC_Os09g01320, LOC_Os10g31740, LOC_Os03g15110, LOC_Os12g25540, LOC_Os03g45980, LOC_Os09g03210, LOC_Os05g44390, LOC_Os03g07310, LOC_Os09g23894, LOC_Os03g63160, LOC_Os05g45610, LOC_Os07g07820, LOC_Os07g14810, LOC_Os07g01650, LOC_Os02g56990, LOC_Os01g13870, LOC_Os07g04510,
LOC_Os05g36320, LOC_Os01g39670, LOC_Os10g14814, LOC_Os06g28890, LOC_Os01g20920, LOC_Os04g52760, LOC_Os05g41300, LOC_Os04g28040, LOC_Os08g20379, LOC_Os09g32190, LOC_Os04g42380, LOC_Os09g36900, LOC_Os08g24370, LOC_Os08g13710, LOC_Os09g11350, LOC_Os02g13440, LOC_Os06g50890, LOC_Os03g21830, LOC_Os01g40980, LOC_Os08g44060, LOC_Os06g19770, LOC_Os12g13620, LOC_Os08g39490, LOC_Os05g42940, LOC_Os06g31720,
LOC_Os02g54690, LOC_Os05g05900, LOC_Os03g28060, LOC_Os08g30430, LOC_Os03g55090, LOC_Os12g04940, LOC_Os02g37220, LOC_Os11g22760, LOC_Os05g39080, LOC_Os04g27950, LOC_Os05g39370, LOC_Os11g29360, LOC_Os07g25310, LOC_Os03g57530, LOC_Os04g12690, LOC_Os11g39390, LOC_Os10g38960, LOC_Os04g40880, LOC_Os06g44150, LOC_Os02g03740, LOC_Os10g19150, LOC_Os01g65840, LOC_Os07g47150, LOC_Os01g17010, LOC_Os12g38220,
LOC_Os04g45610, LOC_Os03g54220, LOC_Os11g35620, LOC_Os03g45910, LOC_Os12g18090, LOC_Os08g40200, LOC_Os10g06620, LOC_Os10g11520, LOC_Os04g34590, LOC_Os03g18810, LOC_Os08g20020, LOC_Os08g40570, LOC_Os12g01420, LOC_Os05g18419, LOC_Os03g01900, LOC_Os09g37260, LOC_Os05g14440, LOC_Os02g13760, LOC_Os08g02190, LOC_Os03g15350, LOC_Os11g03130, LOC_Os01g42740, LOC_Os06g44250, LOC_Os02g28980, LOC_Os02g58210,
LOC_Os08g18000, LOC_Os06g41850, LOC_Os12g13290, LOC_Os11g29740, LOC_Os03g05600, LOC_Os12g10820, LOC_Os03g06510, LOC_Os01g34180, LOC_Os04g53550, LOC_Os01g49380, LOC_Os03g61700, LOC_Os07g46039, LOC_Os07g22400, LOC_Os06g10930, LOC_Os10g16890, LOC_Os08g03430, LOC_Os05g50310, LOC_Os09g20600, LOC_Os01g10040, LOC_Os01g55120, LOC_Os11g18520, LOC_Os01g39700, LOC_Os08g02450, LOC_Os03g40550, LOC_Os06g43060
